Pathway: Acarbose and validamycin biosynthesis - Pantoea vagans C9-1
KEGG pathway pva00525
Organism: Pantoea vagans C9-1 (Prokaryotes > Bacteria > Enterobacteria > Pantoea)
Derived from the reference map by orthology, which does not show that the pathway is active here.
Class: Metabolism > Biosynthesis of other secondary metabolites

## Reactions
* D-Glucose 1-phosphate => dTDP-glucose. dTTP + D-Glucose 1-phosphate <=> Diphosphate + dTDP-glucose (R02328, EC 2.7.7.24). Catalysed by glucose-1-phosphate thymidylyltransferase: rfbA (Pvag_1969).
* dTDP-glucose => dTDP-4-oxo-6-deoxy-D-glucose. dTDP-glucose <=> dTDP-4-oxo-6-deoxy-D-glucose + H2O (R06513, EC 4.2.1.46). Catalysed by dTDP-glucose 4,6-dehydratase: rfbB (Pvag_1971).
